Propanoate metabolism in Lactobacillus casei ERR2221325
Subsystem of AGORA2 Lactobacillus casei ERR2221325, a genome-scale metabolic model of Lactobacillus casei ERR2221325, version 2.01. It holds 4 reactions and 5 genes.
Reactions are grouped by the subsystem they have in other AGORA2 strains.

reaction | equation | compartment | EC | gene rule | PMID
AACOAT: Acetoacetyl Coenzyme A:Acetate Coa-Transferase | Acetoacetate + ATP + CoA -> Acetoacetyl-CoA + AMP + Diphosphate | cytoplasm | 6.2.1.16 | unknown gene and ERR2221325.contigs.RAST.CDS.1674 | -
OBTFL: 2-Oxobutanoate formate lyase | 2-Oxobutanoate + CoA -> Formate + Propanoyl-CoA | cytoplasm | 2.3.1.54 | ERR2221325.contigs.RAST.CDS.2917 | -
PTA2: Phosphate acetyltransferase | phosphate + Propanoyl-CoA -> CoA + Propanoyl phosphate | cytoplasm | 2.3.1.8 | ERR2221325.contigs.RAST.CDS.2132 | -
PPAKr: Propionate kinase | ADP + Propanoyl phosphate <-> ATP + Propionate | cytoplasm | 2.7.2.1 | ERR2221325.contigs.RAST.CDS.1440 or ERR2221325.contigs.RAST.CDS.1826 | -

Genes: ERR2221325.contigs.RAST.CDS.1674, ERR2221325.contigs.RAST.CDS.2917, ERR2221325.contigs.RAST.CDS.1440, ERR2221325.contigs.RAST.CDS.1826, ERR2221325.contigs.RAST.CDS.2132